Organism: Trifolium pratense
Source: MapMan bin assignment (PLAZA 5.0)

Genes assigned to this bin (1):
- TPR.G9707

MapMan bin: Secondary metabolism > phenolics > flavonoid biosynthesis > polyketide/acetate pathway > hydroxyacyl-CoA dehydrogenase (HCD)
Identifier: 9.2.2.1.2
Parent bin: Secondary metabolism > phenolics > flavonoid biosynthesis > polyketide/acetate pathway
